Beta-carotene biosynthesis in Fusarium euwallaceae

Class: Carotenoid biosynthesis. Proteins placed by automatic annotation (unreviewed entries).

Member: lycopene beta-cyclase (EC 5.5.1.19); 15-cis-phytoene synthase (EC 2.5.1.32). Genes: CAR1 (A0A125RKE0)
  gamma-carotene = all-trans-beta-carotene [RHEA:32239]
  all-trans-lycopene = gamma-carotene [RHEA:32219]
  2 (2E,6E,10E)-geranylgeranyl diphosphate = 15-cis-phytoene + 2 diphosphate [RHEA:34475]
